Organism: Calidifontibacter indicus. Proteins placed by automatic annotation (unreviewed entries).

Sub-pathway: 7,8-dihydroneopterin triphosphate from GTP
Step 1 of 1: GTP cyclohydrolase I (EC 3.5.4.16). Genes: folE (DFJ65_0972, A0A3D9UKJ2)
  GTP + H2O = 7,8-dihydroneopterin 3'-triphosphate + formate + H(+) [RHEA:17473]

Pathway: 7,8-dihydroneopterin triphosphate biosynthesis (cofactor biosynthesis) in Calidifontibacter indicus.
